Guanine degradation in Oceanicella actignis

Class: Purine metabolism. Proteins placed by automatic annotation (unreviewed entries).

Sub-pathway: xanthine from guanine
Step 1 of 1: guanine deaminase (EC 3.5.4.3). Genes: SAMN05216200_10165 (A0A1M7RSD7)
  guanine + H2O + H(+) = xanthine + NH4(+) [RHEA:14665]
